Protoheme biosynthesis in Roseimaritima multifibrata

Class: Porphyrin-containing compound metabolism. Proteins placed by automatic annotation (unreviewed entries).

Sub-pathway: protoheme from protoporphyrin-IX
Step 1 of 1: protoporphyrin ferrochelatase (EC 4.98.1.1); coproporphyrin ferrochelatase (EC 4.99.1.9). Genes: hemH (FF011L_36840, A0A517MJ28)
  heme b + 2 H(+) = protoporphyrin IX + Fe(2+) [RHEA:22584]
  Fe-coproporphyrin III + 2 H(+) = coproporphyrin III + Fe(2+) [RHEA:49572]

Not placed at a step:
Member: coproporphyrinogen III oxidase (coproporphyrin-forming) (EC 1.3.3.15). Genes: hemY (FF011L_39260, A0A517MJS4)
  coproporphyrinogen III + 3 O2 = coproporphyrin III + 3 H2O2 [RHEA:43436]
